L-homocysteine biosynthesis in Marinobacter panjinensis

Class: Amino-acid biosynthesis. Proteins placed by automatic annotation (unreviewed entries).

Sub-pathway: L-homocysteine from S-adenosyl-L-homocysteine
Step 1 of 1: adenosylhomocysteinase (EC 3.13.2.1). Genes: ahcY (FDP08_08365, A0A4U6R2Z8)
  S-adenosyl-L-homocysteine + H2O = L-homocysteine + adenosine [RHEA:21708]
